EMBL GEMs Brochothrix campestris FSL F6 1037: Pyruvate metabolism
Organism: Brochothrix campestris FSL F6 1037
9 reactions and 8 genes.
The model file names no subsystems; reactions are grouped by the subsystem or pathway that their identifiers have in BiGG, VMH, KEGG or MetaCyc, so a group may be only a fragment of its pathway.

reaction | equation | compartment | EC | gene rule | PMID
Acetate kinase | Acetate + ATP ⇌ Acetyl phosphate + ADP | cytosol | 2.7.2.15 | WP_035314217.1 | -
Phosphotransacetylase | Acetyl-CoA + Phosphate ⇌ Acetyl phosphate + CoA | cytosol | 2.3.1.8 | WP_035314882.1 | -
D-Lactaldehyde NAD+ oxidoreductase (glutathione-formylating) | Reduced glutathione + D-Lactaldehyde + NAD+ ⇌ H+ + (R)-S-Lactoylglutathione + NADH | cytosol | - | - | -
Pyruvate formate lyase | CoA + Pyruvate → Acetyl-CoA + Formate | cytosol | 2.3.1.54 | WP_035314877.1 | -
Acetaldehyde dehydrogenase (acetylating) | Acetaldehyde + CoA + NAD+ ⇌ Acetyl-CoA + H+ + NADH | cytosol | 1.2.1.10 | WP_051457024.1 or WP_051457029.1 | -
Acetaldehyde dehydrogenase | Acetyl-CoA + 2 H+ + 2 NADH → CoA + Ethanol + 2 NAD+ | cytosol | - | WP_051457029.1 | -
Alcohol dehydrogenase (ethanol) | Ethanol + NAD+ ⇌ Acetaldehyde + H+ + NADH | cytosol | 1.1.1.71 | WP_035315184.1 or WP_051457029.1 or WP_084038413.1 | -
Alcohol dehydrogenase  reverse rxn  acetaldehyde   ethanol | Acetaldehyde + H+ + NADH → Ethanol + NAD+ | cytosol | 1.1.1.71 | WP_035315184.1 or WP_051457029.1 or WP_084038413.1 | -
Pyruvate Oxidase (2) | H+ + H2O + 1.5 O2 + Phosphate + Pyruvate → Acetyl phosphate + CO2 + 2 Hydrogen peroxide | cytosol | - | WP_035314915.1 | -

Genes: WP_051457024.1, WP_051457029.1, WP_035314217.1, WP_035315184.1, WP_084038413.1, WP_035314877.1, WP_035314915.1, WP_035314882.1